Organism: Nocardioides albertanoniae. Proteins placed by automatic annotation (unreviewed entries).

Sub-pathway: AMP from ADP
Step 1 of 1: adenylate kinase (EC 2.7.4.3). Genes: adk (FB381_1015, A0A543A3I7), adk (FB381_1452, A0A543A4P5)
  AMP + ATP = 2 ADP [RHEA:12973]

Sub-pathway: AMP from adenine
Step 1 of 1: adenine phosphoribosyltransferase (EC 2.4.2.7). Genes: apt (FB381_2173, A0A543A6R0)
  AMP + diphosphate = 5-phospho-alpha-D-ribose 1-diphosphate + adenine [RHEA:16609]

Pathway: AMP biosynthesis via salvage pathway (purine metabolism) in Nocardioides albertanoniae.
